Organism: Glycine max
Source: MapMan bin assignment (MapMan store resource 533)

TATA-box-binding component (6):
LOC100804848, TBP1, LOC100810845, LOC100790566, glyma.02g057100, LOC100810213

Component TAF15 (4):
- glyma.04g143600
- LOC100793376 (transcription initiation factor TFIID subunit 15)
- glyma.01g117500
- LOC100780819 (RNA recognition motif and zinc finger domain-containing protein)

Component HAF/TAF1 (2):
- LOC100780733 (transcription initiation factor TFIID subunit 1)
- LOC100783866 (transcription initiation factor TFIID subunit 1)

Component TAF2 (2):
LOC100792795 LOC100803129

Component TAF4 (4):
LOC100783067 LOC100795389 LOC100797127 LOC100798514

Component TAF7 (5):
- glyma.17g202800
- glyma.u011500
- LOC100781772 (transcription initiation factor TFIID subunit 7)
- LOC100782843 (transcription initiation factor TFIID subunit 7-like)
- LOC100806004 (transcription initiation factor TFIID subunit 7-like)

Component TAF8 (9):
- glyma.11g047100
- glyma.12g219900
- glyma.13g103600
- LOC100778098 (transcription initiation factor TFIID subunit 8)
- LOC100778210 (transcription initiation factor TFIID subunit 8)
- LOC100810245 (transcription initiation factor TFIID subunit 8)
- LOC100815889 (transcription initiation factor TFIID subunit 8)
- LOC102667709 (transcription initiation factor TFIID subunit 8)
- LOC102667916 (uncharacterized LOC102667916)

Component TAF11 (1):
- LOC100305481 (TBP-associated factor 11-like protein)

Component SPT3/TAF13 (3):
- LOC100786463 (transcription initiation factor TFIID subunit 13-like)
- LOC100789657 (transcription initiation factor TFIID subunit 13)
- LOC100796504 (transcription initiation factor TFIID subunit 13-like)

Component TAF14 (6):
glyma.09g222100 glyma.06g231700 glyma.03g087300 LOC100799891 LOC100819921 LOC100790602

MapMan bin: RNA biosynthesis > RNA polymerase II-dependent transcription > transcription co-activation > TFIId complex
Identifier: 15.3.4.2
Parent bin: RNA biosynthesis > RNA polymerase II-dependent transcription > transcription co-activation
Child terms with annotated genes: RNA biosynthesis > RNA polymerase II-dependent transcription > transcription co-activation > TFIId complex > TATA-box-binding component (6); RNA biosynthesis > RNA polymerase II-dependent transcription > transcription co-activation > TFIId complex > component TAF15 (4); RNA biosynthesis > RNA polymerase II-dependent transcription > transcription co-activation > TFIId complex > component HAF/TAF1 (2); RNA biosynthesis > RNA polymerase II-dependent transcription > transcription co-activation > TFIId complex > component TAF2 (2); RNA biosynthesis > RNA polymerase II-dependent transcription > transcription co-activation > TFIId complex > component TAF4 (4); RNA biosynthesis > RNA polymerase II-dependent transcription > transcription co-activation > TFIId complex > component TAF7 (5); RNA biosynthesis > RNA polymerase II-dependent transcription > transcription co-activation > TFIId complex > component TAF8 (9); RNA biosynthesis > RNA polymerase II-dependent transcription > transcription co-activation > TFIId complex > component TAF11 (1); RNA biosynthesis > RNA polymerase II-dependent transcription > transcription co-activation > TFIId complex > component SPT3/TAF13 (3); RNA biosynthesis > RNA polymerase II-dependent transcription > transcription co-activation > TFIId complex > component TAF14 (6)
